Organism: Cucumis sativus
Source: MapMan bin assignment (MapMan store resource 536)

Genes assigned to this bin (1):
- csav3_1g015330

MapMan bin: Cell division > meiotic recombination > meiotic double strand break initiation > accessory protein (DFO)
Identifier: 13.3.2.5
Parent bin: Cell division > meiotic recombination > meiotic double strand break initiation
